MapMan bin: Lipid metabolism > fatty acid biosynthesis > fatty acid desaturation > electron supply > cytochrome electron shuttle hemoprotein (Cyt-b5)
Species: Oryza sativa ssp. indica
Database: MapMan bin assignment (PLAZA 5.0)
Identifier: 5.1.7.1.2
Parent bin: Lipid metabolism > fatty acid biosynthesis > fatty acid desaturation > electron supply

Genes assigned to this bin (6):
OsR498G0102774100.01, OsR498G0204425600.01, OsR498G0307063500.01, OsR498G0509581100.01, OsR498G1019049200.01, OsR498G1221135300.01
